# Solute transport > carrier-mediated transport > APC superfamily > potassium cation transporter (HAK/KUP/KT)

Organism: Sequoiadendron giganteum
Source: MapMan bin assignment (PLAZA 5.0)

Genes assigned to this bin (22):
SEGI_22049, SEGI_21699, SEGI_35683, SEGI_20618, SEGI_02059, SEGI_14648, SEGI_24262, SEGI_00631, SEGI_04054, SEGI_07898, SEGI_09394, SEGI_00573, SEGI_10813, SEGI_07202, SEGI_30254, SEGI_14595, SEGI_18339, SEGI_29231, SEGI_11568, SEGI_13001, SEGI_34287, SEGI_29218

Identifier: 24.2.3.11
Parent bin: Solute transport > carrier-mediated transport > APC superfamily
